PanModelwithfullOG (Yeast-Species-GEMs, pan): Biosynthesis of secondary metabolites (part 7 of 7)
Organism: Saccharomyces cerevisiae S288C
601 reactions and 698 genes.

reaction | equation | compartment | EC | gene rule | PMID
r_0492: glycerol-3-phosphate dehydrogenase (NAD) | dihydroxyacetone phosphate + H+ + NADH → glycerol 3-phosphate + NAD | mitochondrion | 1.1.1.8 | GPD2 [YOL059W] | -